# Proteasome - Telopea speciosissima (New South Wales waratah)
KEGG pathway tss03050
Organism: Telopea speciosissima (New South Wales waratah) (Eukaryotes > Plants > Eudicots > Protea family)
Derived from the reference map by orthology, which does not show that the pathway is active here.
Class: Genetic Information Processing > Folding, sorting and degradation

[Genes]
  122657968: probable 26S proteasome non-ATPase regulatory subunit 3 [K03033]
  122662139: probable 26S proteasome non-ATPase regulatory subunit 3 [K03033]
  122649435: 26S proteasome non-ATPase regulatory subunit 9 [K06693]
  122664759: 26S proteasome non-ATPase regulatory subunit 12 homolog A-like [K03035]
  122667119: 26S proteasome non-ATPase regulatory subunit 12 homolog A-like [K03035]
  122646956: 26S proteasome non-ATPase regulatory subunit 11 homolog [K03036]
  122667062: 26S proteasome non-ATPase regulatory subunit 11 homolog [K03036]
  122655575: 26S proteasome non-ATPase regulatory subunit 6-like [K03037]
  122670699: 26S proteasome non-ATPase regulatory subunit 6 homolog [K03037]
  122660458: 26S proteasome non-ATPase regulatory subunit 7 homolog A-like isoform X1 [K03038]
  122671748: 26S proteasome non-ATPase regulatory subunit 7 homolog
  122646192: 26S proteasome non-ATPase regulatory subunit 13 homolog
  122666172: 26S proteasome non-ATPase regulatory subunit 13 homolog B-like [K03039]
  122640570: 26S proteasome non-ATPase regulatory subunit 14 homolog [K03030]
  122652934: 26S proteasome non-ATPase regulatory subunit 14 homolog [K03030]
  122659758: 26S proteasome non-ATPase regulatory subunit 14 homolog [K03030]
  122662616: 26S proteasome non-ATPase regulatory subunit 14 homolog [K03030]
  122662504: 26S proteasome non-ATPase regulatory subunit 8 homolog A-like isoform X1 [K03031]
  122667798: 26S proteasome non-ATPase regulatory subunit 8 homolog A-like isoform X1 [K03031]
  122653818: protein DELETION OF SUV3 SUPPRESSOR 1(I)-like [K10881]
  122671449: protein DELETION OF SUV3 SUPPRESSOR 1(I)-like [K10881]
  122658872: 26S proteasome non-ATPase regulatory subunit 4 homolog [K03029]
  122661928: 26S proteasome non-ATPase regulatory subunit 4 homolog [K03029]
  122665162: 26S proteasome non-ATPase regulatory subunit 2 homolog A-like isoform X1 [K03028]
  122665784: 26S proteasome non-ATPase regulatory subunit 2 homolog
  122654461: 26S proteasome non-ATPase regulatory subunit 1 homolog A-like [K03032]
  122667306: 26S proteasome non-ATPase regulatory subunit 1 homolog A-like isoform X1 [K03032]
  122662578: 26S proteasome regulatory subunit RPN13 [K06691]
  122656637: 26S proteasome regulatory subunit 7 [K03061]
  122668091: 26S proteasome regulatory subunit 7-like [K03061]
  122654595: 26S proteasome regulatory subunit 4 homolog
  122655616: 26S proteasome regulatory subunit 4 homolog A-like [K03062]
  122651846: 26S proteasome regulatory subunit 8 homolog A-like [K03066]
  122671488: 26S proteasome regulatory subunit 8 homolog
  122638568: 26S proteasome regulatory subunit S10B homolog B-like [K03064]
  122652158: 26S proteasome regulatory subunit S10B homolog B-like [K03064]
  122669248: 26S proteasome regulatory subunit 10B homolog
  122642050: 26S proteasome regulatory subunit 6A homolog [K03065]
  122655808: 26S proteasome regulatory subunit 6A homolog [K03065]
  122645917: 26S proteasome regulatory subunit 6B homolog [K03063]
  122652443: 26S proteasome regulatory subunit 6B homolog [K03063]
  122672063: 26S proteasome regulatory subunit 6B homolog [K03063]
  122639448: proteasome activator subunit 4 [K06699]
  122660381: proteasome subunit alpha type-6-like [K02730; EC 3.4.25.1]
  122669116: proteasome subunit alpha type-6 [K02730; EC 3.4.25.1]
  122645894: proteasome subunit alpha type-2-like isoform X1 [K02726; EC 3.4.25.1]
  122664597: proteasome subunit alpha type-2 [K02726; EC 3.4.25.1]
  122657112: LOW QUALITY PROTEIN: proteasome subunit alpha type-4-like [K02728; EC 3.4.25.1]
  122670071: proteasome subunit alpha type-4-like [K02728; EC 3.4.25.1]
  122659681: proteasome subunit alpha type-7-like [K02731; EC 3.4.25.1]
  122662101: proteasome subunit alpha type-7 [K02731; EC 3.4.25.1]
  122646618: proteasome subunit alpha type-5 [K02729; EC 3.4.25.1]
  122659658: proteasome subunit alpha type-1-B-like [K02725; EC 3.4.25.1]
  122661302: proteasome subunit alpha type-1-A-like [K02725; EC 3.4.25.1]
  122643925: proteasome subunit alpha type-3-like [K02727; EC 3.4.25.1]
  122646729: proteasome subunit alpha type-3 isoform X1 [K02727; EC 3.4.25.1]
  122646855: proteasome subunit beta type-6-like [K02738; EC 3.4.25.1]
  122665132: proteasome subunit beta type-6 [K02738; EC 3.4.25.1]
  122638374: proteasome subunit beta type-7-B [K02739; EC 3.4.25.1]
  122654666: proteasome subunit beta type-3-A [K02735; EC 3.4.25.1]
  122668834: proteasome subunit beta type-3-A-like [K02735; EC 3.4.25.1]
  122642092: proteasome subunit beta type-2-A [K02734; EC 3.4.25.1]
  122647254: proteasome subunit beta type-2-B-like [K02734; EC 3.4.25.1]
  122640649: proteasome subunit beta type-5-like [K02737; EC 3.4.25.1]
  122652776: proteasome subunit beta type-5-like [K02737; EC 3.4.25.1]
  122656948: proteasome subunit beta type-1 [K02732; EC 3.4.25.1]
  122663427: proteasome subunit beta type-1-like [K02732; EC 3.4.25.1]
  122652963: proteasome subunit beta type-4-like [K02736; EC 3.4.25.1]
  122657627: proteasome subunit beta type-4-like [K02736; EC 3.4.25.1]
  122666270: probable proteasome inhibitor isoform X1 [K06700]
  122644599: cyclin-B1-2-like [K11599]
  122666709: cyclin-B1-2-like [K11599]
